Nitrotoluene degradation - Psychrobacter urativorans
KEGG pathway pur00633
Organism: Psychrobacter urativorans (Prokaryotes > Bacteria > other Gammaproteobacteria > Psychrobacter)
The steps and any description are KEGG's general ones. This genome's genes are matched to them by orthology.
Class: Metabolism > Xenobiotics biodegradation and metabolism

Reactions
- Trinitrotoluene => 4-Hydroxylamino-2,6-dinitrotoluene. Trinitrotoluene + 2 NADPH + 2 H+ <=> 4-Hydroxylamino-2,6-dinitrotoluene + 2 NADP+ + H2O (R08014, EC 1.-.-.-). Catalysed by N-ethylmaleimide reductase: AOC03_07420.
- Trinitrotoluene => 4-Hydroxylamino-2,6-dinitrotoluene. Trinitrotoluene + 2 NADH + 2 H+ <=> 4-Hydroxylamino-2,6-dinitrotoluene + 2 NAD+ + H2O (R08017, EC 1.-.-.-). Catalysed by N-ethylmaleimide reductase: AOC03_07420.
- Trinitrotoluene => 2-Hydroxylamino-4,6-dinitrotoluene. Trinitrotoluene + 2 NADH + 2 H+ <=> 2-Hydroxylamino-4,6-dinitrotoluene + 2 NAD+ + H2O (R08042, EC 1.-.-.-). Catalysed by N-ethylmaleimide reductase: AOC03_07420.
